One subsystem of EMBL GEMs Sphingobium lactosutens DS20, a genome-scale metabolic model of Sphingobium lactosutens DS20: 7 reactions and 5 genes.
The model file names no subsystems; reactions are grouped by the subsystem or pathway that their identifiers have in BiGG, VMH, KEGG or MetaCyc, so a group may be only a fragment of its pathway.

1. Benzoylsuccinyl-CoA thiolase
   CoA + 4 H+ + O-Succinylbenzoyl-CoA <=> Succinyl-CoA + Benzoyl-CoA  (cytosol)

2. Succinyl:benzoate CoA transferase
   4 H+ + Succinyl-CoA + Benzoate <=> Succinate + Benzoyl-CoA  (cytosol)

3. Succinyl:4-hydroxybenzoate CoA transferase
   4-Hydroxybenzoate + Succinyl-CoA <=> Succinate + 4 hydroxybenoyl CoA  (cytosol)

4. 4-hydroxybenzoylCoA reducatse
   6 H+ + 4 hydroxybenoyl CoA + Ferredoxin (reduced form 4:2) => H2O + Benzoyl-CoA + Ferredoxin (oxidized form 4:2)  (cytosol)
   Genes: WP_021227415.1 and WP_021227417.1 and WP_021227868.1

5. Benzyl alcohol dehydrogenase, EC 1.1.1.90
   NAD+ + Benzyl alcohol <=> H+ + NADH + Benzaldehyde  (cytosol)
   Genes: WP_021224675.1

6. Benzaldehyde dehydrogenase, EC 1.2.1.29
   H2O + NAD+ + Benzaldehyde => 2 H+ + NADH + Benzoate  (cytosol)

7. VNDH 2, EC 1.2.1.64
   H2O + NAD+ + 4-Hydroxybenzaldehyde => 4-Hydroxybenzoate + 2 H+ + NADH  (cytosol)
   Genes: WP_031299318.1

Subsystem: Aromatic Compound degradation